L-proline degradation into L-glutamate in Oceanomicrobium pacificus

Class: Amino-acid degradation. Proteins placed by automatic annotation (unreviewed entries).

Sub-pathway: L-glutamate from L-proline
Step 2 of 2: L-glutamate gamma-semialdehyde dehydrogenase (EC 1.2.1.88); proline dehydrogenase (EC 1.5.5.2). Genes: putA (GSH16_09050, A0A6B0TUZ6)
  L-glutamate 5-semialdehyde + NAD(+) + H2O = L-glutamate + NADH + 2 H(+) [RHEA:30235]
  L-proline + a quinone = (S)-1-pyrroline-5-carboxylate + a quinol + H(+) [RHEA:23784]
